Organism: Candidatus Methanoplasma termitum MpT1, genome GCF_000800805.1 (Thermoplasmatota); 2 of 3 orthologous groups of one pathway present.

- ThrB, Homoserine kinase (COG0083; EC 2.7.1.39): Mpt1_RS01400 (WP_048111527.1, 310 aa)
  L-homoserine + ATP = O-phospho-L-homoserine + ADP + H(+)
- ThrC, Threonine synthase (COG0498; EC 4.2.3.1): Mpt1_RS01395 (WP_082007214.1, 405 aa)
  O-phospho-L-homoserine + H2O = L-threonine + phosphate
Not found in this genome: SrkA (COG2334)

Pathway or system: Threonine biosynthesis.
